Thiamine biosynthesis in Salarchaeum japonicum JCM 16327

Genome GCF_020614395.1 (Euryarchaeota); 7 of 11 orthologous groups present.

- ThiC, 4-amino-2-methyl-5-hydroxymethylpyrimidine (HMP) synthase ThiC (COG0422; EC 4.1.99.17): LI334_RS06315 (WP_227259550.1, 485 aa)
  5-amino-1-(5-phospho-beta-D-ribosyl)imidazole + S-adenosyl-L-methionine = 4-amino-2-methyl-5-(phosphooxymethyl)pyrimidine + CO + 5'-deoxyadenosine + formate + L-methionine + 3 H(+)
- ThiD, Hydroxymethylpyrimidine/phosphomethylpyrimidine kinase (COG0351; EC 2.7.1.49;EC 2.7.4.7): LI334_RS11695 (WP_227261004.1, 438 aa)
  4-amino-5-hydroxymethyl-2-methylpyrimidine + ATP = 4-amino-2-methyl-5-(phosphooxymethyl)pyrimidine + ADP + H(+); 4-amino-2-methyl-5-(phosphooxymethyl)pyrimidine + ATP = 4-amino-2-methyl-5-(diphosphooxymethyl)pyrimidine + ADP
- ThiS, Sulfur carrier protein ThiS (COG2104): LI334_RS00175 (WP_227261147.1, 67 aa)
- ThiI, Adenylyl- and sulfurtransferase ThiI (COG0301; EC 2.8.1.4): LI334_RS04700 (WP_227262016.1, 390 aa)
  [ThiI sulfur-carrier protein]-S-sulfanyl-L-cysteine + a uridine in tRNA + 2 reduced [2Fe-2S]-[ferredoxin] + ATP + H(+) = [ThiI sulfur-carrier protein]-L-cysteine + a 4-thiouridine in tRNA + 2 oxidized [2Fe-2S]-[ferredoxin] + AMP + diphosphate
- ThiH, 2-iminoacetate synthase ThiH (COG1060; EC 4.1.99.19): LI334_RS02455 (WP_227261589.1, 360 aa), LI334_RS02465 (WP_227261591.1, 446 aa)
  L-tyrosine + S-adenosyl-L-methionine + NADPH = 2-iminoacetate + 4-methylphenol + 5'-deoxyadenosine + L-methionine + NADP(+)
- ThiL, Thiamine monophosphate kinase (COG0611; EC 2.7.4.16): LI334_RS02185 (WP_227261536.1, 278 aa)
  thiamine phosphate + ATP = thiamine diphosphate + ADP
- ThiR, Thiamin biosynthesis enzyme, contains thiamin monophosphate synthase domain (COG1992): LI334_RS10540 (WP_227260787.1, 301 aa), LI334_RS11695 (WP_227261004.1, 438 aa)
Not found in this genome: ThiE (COG0352), ThiG (COG2022), ThiM (COG2145), ThiN (COG1564)
